EMBL GEMs Labrenzia alba CECT 5095: Glycine, serine, alanine, and threonine metabolism
Organism: Labrenzia alba CECT 5095
4 reactions and 4 genes.
The model file names no subsystems; reactions are grouped by the subsystem or pathway that their identifiers have in BiGG, VMH, KEGG or MetaCyc, so a group may be only a fragment of its pathway.

1. Glycine C acetyltransferase  irreversible (GLYATi), EC 2.3.1.37
   L-2-Amino-3-oxobutanoate + Coenzyme A -> Acetyl-CoA + Glycine  (cytosol)
   Genes: WP_055119065.1

2. HSDx, EC 1.1.1.3
   L-Homoserine + Nicotinamide adenine dinucleotide <-> L-Aspartate 4-semialdehyde + H+ + Nicotinamide adenine dinucleotide - reduced  (cytosol)
   Genes: ACO6TI_RS19320 [WP_055118220_1]

3. L-allo-Threonine Aldolase (THRA2i), EC 4.1.2.5
   L-Allo-threonine -> Acetaldehyde + Glycine  (cytosol)
   Genes: WP_055113991.1 or WP_055118860.1

4. Threonine aldolase (THRAi), EC 4.1.2.5
   L-Threonine -> Acetaldehyde + Glycine  (cytosol)
   Genes: WP_055113991.1 or WP_055118860.1

Genes: WP_055119065.1, ACO6TI_RS19320, WP_055113991.1, WP_055118860.1